Organism: Flavobacterium indicum GPTSA100-9 = DSM 17447. Proteins placed by automatic annotation (unreviewed entries).

Sub-pathway: D-glyceraldehyde 3-phosphate and beta-D-fructose 6-phosphate from D-ribose 5-phosphate and D-xylulose 5-phosphate (non-oxidative stage)
Step 2 of 3: transaldolase (EC 2.2.1.2). Genes: tal (KQS_06110, H8XPB2)
  D-sedoheptulose 7-phosphate + D-glyceraldehyde 3-phosphate = D-erythrose 4-phosphate + beta-D-fructose 6-phosphate [RHEA:17053]

Pathway: pentose phosphate pathway (carbohydrate degradation) in Flavobacterium indicum GPTSA100-9 = DSM 17447.
